Amino sugar and nucleotide sugar metabolism - Roseovarius faecimaris
KEGG pathway rom00520
Organism: Roseovarius faecimaris (Prokaryotes > Bacteria > Alphaproteobacteria > Roseovarius)
Derived from the reference map by orthology, which does not show that the pathway is active here.
Class: Metabolism > Glycan biosynthesis and metabolism

## UDP-MurNAc biosynthesis, Fru-6P => UDP-MurNAc (module M00995, complete in this genome)
1) D-Fructose 6-phosphate => D-Glucosamine 6-phosphate. L-Glutamine + D-Fructose 6-phosphate <=> L-Glutamate + D-Glucosamine 6-phosphate (R00768, EC 2.6.1.16). Catalysed by glutamine---fructose-6-phosphate transaminase (isomerizing): glmS (EI983_06670).
2) D-Glucosamine 6-phosphate <=> alpha-D-Glucosamine 1-phosphate. alpha-D-Glucosamine 1-phosphate <=> D-Glucosamine 6-phosphate (R02060, EC 5.4.2.10). Catalysed by phosphoglucosamine mutase: EI983_01940.
3) alpha-D-Glucosamine 1-phosphate => N-Acetyl-alpha-D-glucosamine 1-phosphate. Acetyl-CoA + alpha-D-Glucosamine 1-phosphate <=> CoA + N-Acetyl-alpha-D-glucosamine 1-phosphate (R05332, EC 2.3.1.157). Catalysed by bifunctional UDP-N-acetylglucosamine pyrophosphorylase / glucosamine-1-phosphate N-acetyltransferase: glmU (EI983_06675).
4) N-Acetyl-alpha-D-glucosamine 1-phosphate => UDP-N-acetyl-alpha-D-glucosamine. UTP + N-Acetyl-alpha-D-glucosamine 1-phosphate <=> Diphosphate + UDP-N-acetyl-alpha-D-glucosamine (R00416, EC 2.7.7.23). Catalysed by bifunctional UDP-N-acetylglucosamine pyrophosphorylase / glucosamine-1-phosphate N-acetyltransferase: glmU.
5) UDP-N-acetyl-alpha-D-glucosamine => UDP-N-acetyl-3-(1-carboxyvinyl)-D-glucosamine. Phosphoenolpyruvate + UDP-N-acetyl-alpha-D-glucosamine <=> UDP-N-acetyl-3-(1-carboxyvinyl)-D-glucosamine + Orthophosphate (R00660, EC 2.5.1.7). Catalysed by UDP-N-acetylglucosamine 1-carboxyvinyltransferase: murA (EI983_03345).
6) UDP-N-acetyl-3-(1-carboxyvinyl)-D-glucosamine => UDP-N-acetylmuramate. UDP-N-acetylmuramate + NAD+ <=> UDP-N-acetyl-3-(1-carboxyvinyl)-D-glucosamine + NADH + H+ (R03191, EC 1.3.1.98). Catalysed by UDP-N-acetylmuramate dehydrogenase: murB (EI983_06520). Alternatively: UDP-N-acetylmuramate + NADP+ <=> UDP-N-acetyl-3-(1-carboxyvinyl)-D-glucosamine + NADPH + H+ (R03192, EC 1.3.1.98). Catalysed by UDP-N-acetylmuramate dehydrogenase: murB.

## UDP-Glc biosynthesis, Glc => UDP-Glc (module M00549, complete in this genome)
1) alpha-D-Glucose => alpha-D-Glucose 6-phosphate. ATP + alpha-D-Glucose <=> ADP + alpha-D-Glucose 6-phosphate (R01786, EC 2.7.1.2). Catalysed by glucokinase: EI983_15740.
2) alpha-D-Glucose 6-phosphate <=> D-Glucose 1-phosphate. D-Glucose 1-phosphate <=> alpha-D-Glucose 6-phosphate (R00959, EC 5.4.2.2). Catalysed by phosphomannomutase / phosphoglucomutase: EI983_03255.
3) D-Glucose 1-phosphate <=> UDP-glucose. UTP + D-Glucose 1-phosphate <=> Diphosphate + UDP-glucose (R00289, EC 2.7.7.9). Catalysed by UTP--glucose-1-phosphate uridylyltransferase: EI983_18185.

## GDP-Man biosynthesis, Fru-6P => GDP-Man (module M01000, complete in this genome)
1) D-Fructose 6-phosphate <=> D-Mannose 6-phosphate. D-Mannose 6-phosphate <=> D-Fructose 6-phosphate (R00772, EC 5.3.1.8). Catalysed by mannose-1-phosphate guanylyltransferase / mannose-6-phosphate isomerase: EI983_00175.
2) D-Mannose 6-phosphate <=> D-Mannose 1-phosphate (R01818, EC 5.4.2.8). Catalysed by phosphomannomutase / phosphoglucomutase: EI983_03255.
3) D-Mannose 1-phosphate <=> GDP-mannose. GTP + D-Mannose 1-phosphate <=> Diphosphate + GDP-mannose (R00885, EC 2.7.7.13). Catalysed by mannose-1-phosphate guanylyltransferase / mannose-6-phosphate isomerase: EI983_00175.

## UDP-GlcA/GalA biosynthesis, UDP-Glc => UDP-GlcA => UDP-GalA (module M00999, complete in this genome)
1) UDP-glucose => UDP-glucuronate. UDP-glucose + H2O + 2 NAD+ <=> UDP-glucuronate + 2 NADH + 2 H+ (R00286, EC 1.1.1.22). Catalysed by UDPglucose 6-dehydrogenase: EI983_01945.
2) UDP-glucuronate <=> UDP-D-galacturonate (R01385, EC 5.1.3.6). Catalysed by UDP-glucuronate 4-epimerase: EI983_04075.

## UDP-MurNAc biosynthesis, anhMurNAc => UDP-MurNAc (module M00996, partly present)
1) 1,6-Anhydro-N-acetyl-beta-muramate => N-Acetylmuramic acid 6-phosphate. ATP + 1,6-Anhydro-N-acetyl-beta-muramate + H2O <=> ADP + N-Acetylmuramic acid 6-phosphate (R12755, EC 2.7.1.170). Catalysed by anhydro-N-acetylmuramic acid kinase: EI983_07560.
2) N-Acetylmuramic acid 6-phosphate => N-Acetylmuramate. Reaction R11785. No gene is listed for this step.
3) N-Acetylmuramate => N-Acetylmuramic acid alpha-1-phosphate. N-Acetylmuramate + ATP <=> N-Acetylmuramic acid alpha-1-phosphate + ADP (R11024, EC 2.7.1.221). Catalysed by N-acetylmuramate 1-kinase: EI983_18605.
4) N-Acetylmuramic acid alpha-1-phosphate => UDP-N-acetylmuramate. N-Acetylmuramic acid alpha-1-phosphate + UTP <=> UDP-N-acetylmuramate + Diphosphate (R11025, EC 2.7.7.99). Catalysed by N-acetyl-alpha-D-muramate 1-phosphate uridylyltransferase: EI983_18600.

## Further reactions
* UDP-glucose <=> UDP-alpha-D-galactose (R00291, EC 5.1.3.2). Catalysed by UDP-glucose 4-epimerase: galE (EI983_18180).
* N-Acetyl-D-glucosamine => N-Acetyl-alpha-D-glucosamine 1-phosphate. N-Acetyl-D-glucosamine + ATP <=> N-Acetyl-alpha-D-glucosamine 1-phosphate + ADP (R08968, EC 2.7.1.162, 2.7.1.-). Catalysed by N-acetylmuramate 1-kinase: EI983_18605.
* Chitobiose => N-Acetyl-D-glucosamine. Chitobiose + H2O <=> 2 N-Acetyl-D-glucosamine (R00022, EC 3.2.1.52). Catalysed by beta-N-acetylhexosaminidase: EI983_10225.
* alpha-D-Glucose 6-phosphate <=> beta-D-Fructose 6-phosphate (R02740, EC 5.3.1.9). Catalysed by glucose-6-phosphate isomerase: EI983_07990.
* alpha-D-Glucose 6-phosphate <=> D-Fructose 6-phosphate (R13199, EC 5.3.1.9). Catalysed by glucose-6-phosphate isomerase: EI983_07990.
* D-Mannose => D-Mannose 6-phosphate. Protein N(pi)-phospho-L-histidine + D-Mannose <=> Protein histidine + D-Mannose 6-phosphate (R02630, EC 2.7.1.191). Catalysed by mannose PTS system EIIA component: EI983_14215.
* GDP-L-fucose <=> GDP-4-dehydro-6-deoxy-D-mannose. GDP-L-fucose + NADP+ <=> GDP-4-dehydro-6-deoxy-D-mannose + NADPH + H+ (R05692, EC 1.1.1.271). Catalysed by GDP-L-fucose synthase: EI983_00890.

## Other genes on the map
* gmd (EI983_00885): GDP-mannose 4,6-dehydratase [K01711; EC 4.2.1.47]
* EI983_00895: DegT/DnrJ/EryC1/StrS family aminotransferase [K12452; EC 1.17.1.1]

## Modules complete in this genome
* UDP-Glc biosynthesis, Glc => UDP-Glc (M00549)
* UDP-GlcNAc biosynthesis, prokaryotes, Fru-6P => UDP-GlcNAc (M00909)
* UDP-MurNAc biosynthesis, Fru-6P => UDP-MurNAc (M00995)
* UDP-GlcA/GalA biosynthesis, UDP-Glc => UDP-GlcA => UDP-GalA (M00999)
* GDP-Man biosynthesis, Fru-6P => GDP-Man (M01000)
